L-serine biosynthesis in Bacteriovorax stolpii

Class: Amino-acid biosynthesis. Proteins placed by automatic annotation (unreviewed entries).

Sub-pathway: L-serine from 3-phospho-D-glycerate
Step 2 of 3: phosphoserine transaminase (EC 2.6.1.52). Genes: C0V70_07655 (A0A2K9NTB2)
  O-phospho-L-serine + 2-oxoglutarate = 3-phosphooxypyruvate + L-glutamate [RHEA:14329]
  4-(phosphooxy)-L-threonine + 2-oxoglutarate = (R)-3-hydroxy-2-oxo-4-phosphooxybutanoate + L-glutamate [RHEA:16573]
Step 3 of 3: phosphoserine phosphatase (EC 3.1.3.3). Genes: serB (C0V70_10190, A0A2K9NSK0)
  O-phospho-D-serine + H2O = D-serine + phosphate [RHEA:24873]
  O-phospho-L-serine + H2O = L-serine + phosphate [RHEA:21208]
